5-deoxystrigol biosynthesis

Organism: Setaria italica
Source: SetariaCyc table of 20230103 (computationally predicted pathway/genome database)

Reactions in order:
1. β-carotene <=> 9-cis-β-carotene (EC 5.2.1.14; RXN-13641)
   enzyme: β-carotene isomerase, encoded by Seita.6G088800, Seita.3G050900, Seita.8G168400
2. 9-cis-β-carotene + dioxygen => 9-cis-10'-apo-β-carotenal + β-ionone (EC 1.13.11.68; RXN-13642)
   enzyme: 9-cis-β-carotene 9',10'-cleavage dioxygenase, encoded by Seita.7G189300
3. 9-cis-10'-apo-β-carotenal + 2 dioxygen => carlactone + (2E,4E,6E)-7-hydroxy-4-methylhepta-2,4,6-trienal (EC 1.13.11.69; RXN-13643)
   enzyme: 9-cis-10'-apo-β-carotenal cleavage dioxygenase, encoded by Seita.5G315700, Seita.5G315600, Seita.5G315800, Seita.8G101900
4. carlactone + dioxygen + an oxidized electron carrier => carlactone carboxylate + a reduced two electron carrier + H+ (RXN-13644)
   no enzyme is linked to this step in the database
5. carlactone carboxylate + an oxidized electron carrier + H+ => (+)-5-deoxystrigol + a reduced two electron carrier (RXN-13645)
   no enzyme is linked to this step in the database

Genes (8): Seita.6G088800, Seita.3G050900, Seita.8G168400, Seita.7G189300, Seita.5G315700, Seita.5G315600, Seita.5G315800, Seita.8G101900

Identifier: PWY-7101
Pathway class: Plant Hormone Biosynthesis
Linked pathways: β-carotene -> β-carotene biosynthesis
Evidence in the reference record: computational

Summary (from the reference record of this pathway):
General Background Strigolactones are plant hormones that stimulate the branching and growth of symbiotic arbuscular mycorrhizal fungi, but inhibit plant shoot branching. They promote the probability of establishment of a symbiotic association between the plant and the fungi. The first strigolactone ((+)-strigol) was described from Gossypium hirsutum (cotton) infected by the root parasitic weeds Striga (witchweed) (hence the name). It has been shown that the seeds of the parasites germinated only if they were exposed to stimulant molecules present in the root exudate of the host. Although the nature of strigol was not understood at the time, it was observed that it was active at hormonal levels [PMID 17780042]. Discovery of additional strigolactones from other plants followed, such as sorgolactone from Sorghum bicolor, alectrol from Vigna unguiculata and (+)-orobanchol from Trifolium pratense (red clover). The real purpose of strigolactones, which was understood 40 years after the discovery of strigol, is to promote the formation of symbiotic associations known as arbuscular mycorrhiza, which consist of close interaction between the plants roots and Glomeromycota fungi [PMID 15944706, 16574693]. Arbuscular mycorrhiza, which are found in more than 80% of higher plant species, are one of the most ancient symbioses of land plants. The fungi acquire and deliver nutrients to the plants, which in return provide the fungi with carbohydrates produced by photosynthesis [PMID 15944687]. The lactones induce extensive hyphal branching in germinating spores of the fungi, which increases the chance of contact with the root and subsequently infecting it. The branching phenomenon has been known for more than 30 years before the identity of the chemical signal that promotes it has been traced to strigolactone. Since strigolactones are very labile and active at concentrations as low as picomolar, they are active only in close proximity to potential host roots, ensuring successful interaction between the fungi and the roots. About This Pathway Although the involvement of several dioxygenases in the pathway has been found earlier, full understanding of the earlier steps of the pathway leading to strigolactones biosynthesis was obtained only in 2012 [PMID 22422982]. The first committed step is catalyzed by a β-carotene isomerase, which converts the all-trans version of β-carotene to 9-cis-β-carotene. A dioxygenase, encoded by the CCD7 gene, cleaves this molecule between the 10' and 9' positions, producing 9-cis-10'-apo-β-carotenal (and releasing β-ionone). The key enzyme of the pathway, encoded by the CCD8 gene, catalyzes a complex reaction that involves the incorporation of two oxygen molecules and complete rearrangement, resulting in carlactone, a precursor of strigolactones that already contains some of the important structural features [PMID 22422982]. While the later steps of the pathway are not known yet, it has been proposed that only two additional steps may be necessary to obtain the synthesis of (+)-5-deoxystrigol [PMID 22422982].
